AGORA2 Streptococcus vestibularis ATCC 49124: genome-scale metabolic model of Streptococcus vestibularis ATCC 49124 (version 2.01)
AGORA2 reconstructs the metabolism of human-associated microbes: drafts from KBase/ModelSEED refined with the DEMETER pipeline (Heinken et al. 2023, PMID 36658342).

The model has 1233 reactions, 1221 metabolites and 846 genes. Metabolites by compartment: cytosol 1100, extracellular space 121.

Subsystems (reactions, genes):
- Exchange/demand reaction: 132, 117
- Glycerophospholipid metabolism: 127, 30
- Transport, extracellular: 126, 102
- Fatty acid synthesis: 84, 4
- Cell wall biosynthesis: 67, 35
- Nucleotide interconversion: 65, 44
- Glycolysis/gluconeogenesis: 30, 41
- Folate metabolism: 27, 31
- Valine, leucine, and isoleucine metabolism: 26, 19
- Methionine and cysteine metabolism: 26, 42
- Xenobiotics metabolism: 22, 14
- Pyrimidine synthesis: 22, 17
- Pyruvate metabolism: 19, 31
- Peptide metabolism: 18, 3
- Arginine and proline metabolism: 17, 26
- Pyrimidine catabolism: 16, 18
- Flavonoid, isoflavonoid, and polyphenol metabolism: 16, 15
- Aminosugar metabolism: 15, 18
- Starch and sucrose metabolism: 15, 11
- Tryptophan metabolism: 14, 15
- NAD metabolism: 14, 16
- Purine catabolism: 13, 16
- Glycine, serine, alanine, and threonine metabolism: 13, 14
- Phenylalanine metabolism: 13, 19
- Reactions with no subsystem: 12, 11
- Pentose phosphate pathway: 12, 17
- Purine synthesis: 11, 11
- CoA synthesis: 10, 11
- Vitamin B6 metabolism: 10, 14
- Pentose and glucuronate interconversions: 10, 14
- Fructose and mannose metabolism: 10, 19
- Lysine metabolism: 9, 12
- Ubiquinone and other terpenoid-quinone biosynthesis: 9, 0
- Galactose metabolism: 9, 13
- Propanoate metabolism: 8, 14
- Alanine and aspartate metabolism: 8, 9
- Miscellaneous: 8, 12
- Vitamin B12 metabolism: 7, 1
- Citric acid cycle: 7, 7
- Squalene and cholesterol synthesis: 7, 14
- Histidine metabolism: 7, 8
- Beta-alanine metabolism: 6, 10
- Tyrosine metabolism: 6, 13
- Urea cycle: 6, 6
- Glutamate metabolism: 6, 8
- Vitamin B2 metabolism: 6, 11
- Sulfur metabolism: 5, 11
- Drug metabolism: 5, 3
- Inositol phosphate metabolism: 5, 3
- Thiamine metabolism: 5, 11
- Butanoate metabolism: 4, 8
- Nucleotide salvage pathway: 4, 8
- Glutathione metabolism: 4, 6
- Cholesterol metabolism: 4, 4
- O-glycan degradation: 4, 1
- Vitamin A metabolism: 4, 5
- Unassigned: 4, 8
- N-glycan degradation: 3, 3
- Sphingolipid metabolism: 3, 3
- Bile acid metabolism: 3, 3
- Glyoxylate and dicarboxylate metabolism: 3, 4
- Nucleotide sugar metabolism: 3, 6
- Benzoate degradation: 2, 2
- Zeatin biosynthesis: 2, 2
- Aminobenzoate degradation: 2, 2
- Plant polysaccharide degradation: 2, 3
- Fatty acid oxidation: 2, 4
- Atrazine degradation: 2, 4
- C5-branched dibasic acid metabolism: 2, 4
- Ascorbate and aldarate metabolism: 2, 3
- Tetrahydrobiopterin metabolism: 2, 2
- Terpenoid backbone biosynthesis: 2, 2
- Lipopolysaccharide biosynthesis: 2, 3
- Histone phosphorylation: 2, 4
- Limonene and pinene degradation: 2, 2
- Selenoamino acid metabolism: 2, 6
- ROS detoxification: 2, 3
- Others: 2, 6
- Carbon fixation pathways in prokaryotes: 1, 1
- Steroid metabolism: 1, 1
- Indole alkaloid biosynthesis: 1, 1
- Biotin metabolism: 1, 4
- Toluene degradation: 1, 1
- Heme synthesis: 1, 1
- tRNA Charging: 1, 1
- Geraniol degradation: 1, 2
- Glycosphingolipid metabolism: 1, 2
- Biosynthesis of siderophore group nonribosomal peptides: 1, 5
- Cyanoamino acid metabolism: 1, 2
- Oxidative phosphorylation: 1, 2
- Lipoate metabolism: 1, 1
- Isoquinoline alkaloid biosynthesis: 1, 1
- Taurine and hypotaurine metabolism: 1, 1
- CoA catabolism: 1, 1
- Bile acid synthesis: 1, 2